Pathway: RNA degradation - Parasedimentitalea marina
KEGG pathway sedi03018
Organism: Parasedimentitalea marina (Prokaryotes > Bacteria > Alphaproteobacteria > Parasedimentitalea)
Projected from a reference pathway through KEGG orthologs, so not all of it need apply to this organism.
Class: Genetic Information Processing > Folding, sorting and degradation

The correct processing, quality control and turnover of cellular RNA molecules are critical to many aspects in the expression of genetic information. In eukaryotes, two major pathways of mRNA decay exist and both pathways are initiated by poly(A) shortening of the mRNA. In the 5' to 3' pathway, this is followed by decapping which then permits the 5' to 3' exonucleolytic degradation of transcripts. In the 3' to 5' pathway, the exosome, a large multisubunit complex, plays a key role. The exosome exists in archaeal cells, too. In bacteria, endoribonuclease E, a key enzyme involved in RNA decay and processing, organizes a protein complex called degradosome. RNase E or R interacts with the phosphate-dependent exoribonuclease polynucleotide phosphorylase, DEAD-box helicases, and additional factors in the RNA-degrading complex.

[Genes]
- EBB79_18650: RNA pyrophosphohydrolase [K08311; EC 3.6.1.-]
- EBB79_11670: ribonuclease E/G [K08300; EC 3.1.26.12]
- pnp (EBB79_19355): polyribonucleotide nucleotidyltransferase [K00962; EC 2.7.7.8]
- rnr (EBB79_21170): ribonuclease R [K12573; EC 3.1.13.1]
- EBB79_06280: DEAD/DEAH box helicase [K05592; EC 5.6.2.7]
- recQ (EBB79_00175): DNA helicase RecQ [K03654; EC 5.6.2.4]
- EBB79_20685: transcription termination factor Rho [K03628]
- EBB79_06690: ribonuclease J [K12574; EC 3.1.-.-]
- dnaK (EBB79_20385): molecular chaperone DnaK [K04043]
- groL (EBB79_16185): chaperonin GroEL [K04077; EC 5.6.1.7]
- EBB79_10115: RNA-binding protein Hfq [K03666]
- ppk2 (EBB79_10855): polyphosphate kinase 2 [K22468; EC 2.7.4.34]
- ppk2 (EBB79_18315): polyphosphate kinase 2 [K22468; EC 2.7.4.34]
- EBB79_20545: CCA tRNA nucleotidyltransferase [K00970; EC 2.7.7.19]
